Pentose phosphate pathway in Qipengyuania flava

Class: Carbohydrate degradation. Proteins placed by automatic annotation (unreviewed entries).

Sub-pathway: D-glyceraldehyde 3-phosphate and beta-D-fructose 6-phosphate from D-ribose 5-phosphate and D-xylulose 5-phosphate (non-oxidative stage)
Step 2 of 3: transaldolase (EC 2.2.1.2). Genes: tal (EKJ_22550, A0A222ET35)
  D-sedoheptulose 7-phosphate + D-glyceraldehyde 3-phosphate = D-erythrose 4-phosphate + beta-D-fructose 6-phosphate [RHEA:17053]

Sub-pathway: D-ribulose 5-phosphate from D-glucose 6-phosphate (oxidative stage)
Step 1 of 3: glucose-6-phosphate dehydrogenase (NADP(+)) (EC 1.1.1.49); glucose-6-phosphate dehydrogenase [NAD(P)(+)] (EC 1.1.1.363). Genes: zwf (EKJ_09460, A0A3T1CGJ8)
  D-glucose 6-phosphate + NADP(+) = 6-phospho-D-glucono-1,5-lactone + NADPH + H(+) [RHEA:15841]
